Organism: Litoreibacter albidus. Proteins placed by automatic annotation (unreviewed entries).

Sub-pathway: L-homocysteine from S-adenosyl-L-homocysteine
Step 1 of 1: adenosylhomocysteinase (EC 3.13.2.1). Genes: ahcY (SAMN04488001_1606, A0A1H2VR95)
  S-adenosyl-L-homocysteine + H2O = L-homocysteine + adenosine [RHEA:21708]

Pathway: L-homocysteine biosynthesis (amino-acid biosynthesis) in Litoreibacter albidus.
